Two-component system - Microbulbifer spongiae
KEGG pathway mspn02020
Organism: Microbulbifer spongiae (Prokaryotes > Bacteria > other Gammaproteobacteria > Microbulbifer)
Derived from the reference map by orthology, which does not show that the pathway is active here.
Only part of this genome's gene assignments is listed here.
Class: Environmental Information Processing > Signal transduction

Interactions and regulation (reference wiring, genes placed by orthology):
  Orthophosphate is linked to phoR (relation type not given).
  phoR activates phoB by phosphorylation.
  narL induces expression of narH and narI.
  Magnesium cation is linked to M8T91_05220 [phoQ] (relation type not given).
  Polymyxin B is linked to M8T91_05220 [phoQ] (relation type not given).
  creC activates creB by phosphorylation.
  Nitrogen is linked to glnL (relation type not given).
  glnL activates glnG by phosphorylation.
  glnG induces expression of M8T91_13140 [glnA].

Genes:
  narH (M8T91_01140): nitrate reductase / nitrite oxidoreductase, beta subunit [K00371; EC 1.7.5.1, 1.7.99.-]
  narI (M8T91_01150): nitrate reductase gamma subunit [K00374; EC 1.7.5.1, 1.7.99.-]
  ccoN (M8T91_03370): cytochrome c oxidase cbb3-type subunit I [K00404; EC 7.1.1.9]
  ccoO (M8T91_03375): cytochrome c oxidase cbb3-type subunit II [K00405]
  ccoP (M8T91_03385): cytochrome c oxidase cbb3-type subunit III [K00406]
  petA (M8T91_04940): ubiquinol-cytochrome c reductase iron-sulfur subunit [K00411; EC 7.1.1.8]
  wecB (M8T91_08490): UDP-N-acetylglucosamine 2-epimerase (non-hydrolysing) [K01791; EC 5.1.3.14]
  M8T91_13140: glutamine synthetase [K01915; EC 6.3.1.2]
  dnaA (M8T91_00005): chromosomal replication initiator protein [K02313]
  pilG (M8T91_00695): twitching motility two-component system response regulator PilG [K02657]
  pilH (M8T91_00700): twitching motility two-component system response regulator PilH [K02658]
  M8T91_02155: ATP-binding protein [K02668; EC 2.7.13.3]
  csrA (M8T91_01710): carbon storage regulator [K03563]
  csrA (M8T91_03265): carbon storage regulator [K03563]
  csrA (M8T91_09400): carbon storage regulator [K03563]
  csrA (M8T91_11575): carbon storage regulator [K03563]
  csrA (M8T91_12220): carbon storage regulator [K03563]
  csrA (M8T91_12260): carbon storage regulator [K03563]
  csrA (M8T91_13565): carbon storage regulator [K03563]
  csrA (M8T91_16415): carbon storage regulator [K03563]
  csrA (M8T91_16795): carbon storage regulator [K03563]
  csrA (M8T91_18350): carbon storage regulator [K03563]
  M8T91_12290: FecR domain-containing protein [K07165]
  phoR (M8T91_18025): two-component system, OmpR family, phosphate regulon sensor histidine kinase PhoR [K07636; EC 2.7.13.3]
  M8T91_05220: ATP-binding protein [K07637; EC 2.7.13.3]
  creC (M8T91_01355): two-component system, OmpR family, sensor histidine kinase CreC [K07641; EC 2.7.13.3]
  phoB (M8T91_18030): two-component system, OmpR family, phosphate regulon response regulator PhoB [K07657]
  creB (M8T91_01350): two-component system, OmpR family, catabolic regulation response regulator CreB [K07663]
  narL (M8T91_01285): two-component system, NarL family, nitrate/nitrite response regulator NarL [K07684]
  glnL (M8T91_16380): two-component system, NtrC family, nitrogen regulation sensor histidine kinase GlnL [K07708; EC 2.7.13.3]
  glnG (M8T91_16375): two-component system, NtrC family, nitrogen regulation response regulator GlnG [K07712]
  crp (M8T91_16305): cAMP-activated global transcriptional regulator CRP [K10914]
  M8T91_17940: TRAP transporter substrate-binding protein [K11688]
